Phospholipid metabolism in Methanosarcina acetivorans C2A

Class: Lipid metabolism. Proteins placed by automatic annotation (unreviewed entries).

Member: archaetidylinositol phosphate synthase (EC 2.7.8.39). Genes: MA_0525 (Q8TTB2)
  CDP-2,3-bis-O-(phytanyl)-sn-glycerol + 1D-myo-inositol 3-phosphate = saturated 1-archaetidyl-1D-myo-inositol 3-phosphate + CMP + H(+) [RHEA:36823]
